# Secondary metabolism > phenolics > p-coumaroyl-CoA biosynthesis > phenylalanine ammonia lyase activity

Organism: Zoysia japonica ssp. nagirizaki
Source: MapMan bin assignment (PLAZA 5.0)

Secondary metabolism > phenolics > p-coumaroyl-CoA biosynthesis > phenylalanine ammonia lyase activity > phenylalanine ammonia lyase (PAL) (9):
Zjn_sc00004.1.g04560.1.sm.mkhc, Zjn_sc00004.1.g04570.1.sm.mkhc, Zjn_sc00007.1.g11880.1.am.mk, Zjn_sc00007.1.g11890.1.sm.mk, Zjn_sc00007.1.g11910.1.sm.mkhc, Zjn_sc00017.1.g00050.1.sm.mkhc, Zjn_sc00017.1.g00060.1.sm.mkhc, Zjn_sc00103.1.g00580.1.am.mk, Zjn_sc06393.1.g00010.1.am.mk

Secondary metabolism > phenolics > p-coumaroyl-CoA biosynthesis > phenylalanine ammonia lyase activity > substrate adaptor of regulatory SCF ubiquitin ligase (KFB-PAL) (3):
- Zjn_sc00020.1.g00690.1.sm.mk
- Zjn_sc00045.1.g00850.1.sm.mk
- Zjn_sc00069.1.g02520.1.am.mk

Secondary metabolism > phenolics > p-coumaroyl-CoA biosynthesis > phenylalanine ammonia lyase activity > substrate adaptor of regulatory SCF ubiquitin ligase (SAGL1) (1):
Zjn_sc00045.1.g01150.1.am.mk

Identifier: 9.2.1.1
Parent bin: Secondary metabolism > phenolics > p-coumaroyl-CoA biosynthesis
Child terms with annotated genes: Secondary metabolism > phenolics > p-coumaroyl-CoA biosynthesis > phenylalanine ammonia lyase activity > phenylalanine ammonia lyase (PAL) (9); Secondary metabolism > phenolics > p-coumaroyl-CoA biosynthesis > phenylalanine ammonia lyase activity > substrate adaptor of regulatory SCF ubiquitin ligase (KFB-PAL) (3); Secondary metabolism > phenolics > p-coumaroyl-CoA biosynthesis > phenylalanine ammonia lyase activity > substrate adaptor of regulatory SCF ubiquitin ligase (SAGL1) (1)
